Organism: Gossypium hirsutum
Source: MapMan bin assignment (PLAZA 5.0)

DOM34-HBS1 aberrant detection complex (7):
Gohir.A05G065100, Gohir.A04G068200, Gohir.A06G106400, Gohir.A08G224000, Gohir.D06G108600, Gohir.D05G067700, Gohir.D08G244300

Ribosome-associated (RQC) complex (6):
Gohir.A02G056200, Gohir.A03G024800, Gohir.A12G118400, Gohir.D02G061400, Gohir.D03G143700, Gohir.D12G122200

Peptidyl-tRNA hydrolase (2):
Gohir.A08G031700, Gohir.D08G042800

MapMan bin: Protein biosynthesis > mRNA quality control > NGD No-Go Decay
Identifier: 17.3.3
Parent bin: Protein biosynthesis > mRNA quality control
Child terms with annotated genes: Protein biosynthesis > mRNA quality control > NGD No-Go Decay > DOM34-HBS1 aberrant mRNA detection complex (7); Protein biosynthesis > mRNA quality control > NGD No-Go Decay > Ribosome-associated Quality Control (RQC) complex (6); Protein biosynthesis > mRNA quality control > NGD No-Go Decay > peptidyl-tRNA hydrolase (VMS1) (2)
